Glycosylphosphatidylinositol-anchor biosynthesis in Amycolatopsis antarctica

Class: Glycolipid biosynthesis. Proteins placed by automatic annotation (unreviewed entries).

Other members. Genes: CFN78_10920 (A0A263D7T3)
